Organism: Devosia soli. Proteins placed by automatic annotation (unreviewed entries).

Sub-pathway: 7,8-dihydroneopterin triphosphate from GTP
Step 1 of 1: GTP cyclohydrolase I (EC 3.5.4.16). Genes: folE (GGR20_001032, A0A7W6ILS4)
  GTP + H2O = 7,8-dihydroneopterin 3'-triphosphate + formate + H(+) [RHEA:17473]

Pathway: 7,8-dihydroneopterin triphosphate biosynthesis (cofactor biosynthesis) in Devosia soli.
